7-cyano-7-deazaguanine biosynthesis in [Clostridium] clostridioforme 90A6

Class: Purine metabolism. Proteins placed by automatic annotation (unreviewed entries).

Member: 6-carboxytetrahydropterin synthase (EC 4.1.2.50). Genes: HMPREF1083_04000 (R0CSR8)
  7,8-dihydroneopterin 3'-triphosphate + H2O = 6-carboxy-5,6,7,8-tetrahydropterin + triphosphate + acetaldehyde + 2 H(+) [RHEA:27966]
